Thiamine biosynthesis

Organism: Panicum hallii ("FIL2")
Source: Plant Reactome R-PHA-1119629; GO: thiamine biosynthetic process (GO:0009228)

Inferred computationally, by protein orthology, from the curated rice pathway; names of forms and residue numbers follow that pathway's proteins.

Part of: Cofactor biosyntheses

Steps, following the curated links (steps without a link are placed after those that make their inputs):

Step 1: phosphomethylpyrimidine kinase
hydroxymethylpyrimidine phosphate + ATP => 4-amino-5-hydroxymethyl-2-methylpyrimidine-pyrophosphate + ADP
Compartment: cytosol
Catalysed by: GQ55_3G052100, phosphomethylpyrimidine kinase activity (EC 2.7.4.7)
Where:
  hydroxymethylpyrimidine phosphate = 4-amino-2-methyl-5-phosphooxymethylpyrimidine
  4-amino-5-hydroxymethyl-2-methylpyrimidine-pyrophosphate = 4-amino-2-methyl-5-diphosphooxymethylpyrimidine
Followed by: step 2

Step 2: thiamine-phosphate diphosphorylase
4-methyl-5-(beta-hydroxyethyl)thiazole phosphate + 4-amino-5-hydroxymethyl-2-methylpyrimidine-pyrophosphate => TMP + PPi
Compartment: cytosol
Catalysed by: GQ55_3G052100, thiamine-phosphate diphosphorylase activity (EC 2.5.1.3)
Where:
  4-methyl-5-(beta-hydroxyethyl)thiazole phosphate = 4-methyl-5-(2-phosphonooxyethyl)thiazole
  TMP = thiamine(1+) monophosphate

Step 3: 1-deoxy-D-xylulose-5-phosphate synthase
D-glyceraldehyde-3-phosphate + PYR => 1-deoxy-D-xylulose 5-phosphate + CO2
Compartment: cytosol
Catalysed by: 1-deoxy-D-xylulose-5-phosphate synthase, 1-deoxy-D-xylulose-5-phosphate synthase activity (EC 2.2.1.7)
Where:
  D-glyceraldehyde-3-phosphate = glyceraldehyde 3-phosphate
  PYR = pyruvate
  1-deoxy-D-xylulose-5-phosphate synthase = any of GQ55_3G272900, GQ55_2G056700, GQ55_4G342500
Leads on, in another pathway, to: 2-C-methyl-D-erythritol-4-phosphate+NADP+->1-deoxy-D-xylulose 5-phosphate+NADPH (in Methylerythritol phosphate pathway)

Genes (4): GQ55_2G056700, GQ55_3G052100, GQ55_3G272900, GQ55_4G342500